Purine salvage in Klebsiella pneumoniae sub pneumoniae MGH 78578 ATCC 700721

Genome GCF_000016305.1 (Gammaproteobacteria); 2 of 5 orthologous groups present.

- Apt, Adenine/guanine phosphoribosyltransferases (COG0503; EC 2.4.2.7): KPN_RS02395 (WP_002892145.1, 183 aa)
  AMP + diphosphate = 5-phospho-alpha-D-ribose 1-diphosphate + adenine
- HptA, Hypoxanthine-guanine phosphoribosyltransferase (COG0634; EC 2.4.2.8): KPN_RS00720 (WP_002888819.1, 178 aa)
  IMP + diphosphate = hypoxanthine + 5-phospho-alpha-D-ribose 1-diphosphate
Not found in this genome: DeoD (COG0813), XapA (COG0005), Hpt1 (COG2236)
